DTTP biosynthesis in Halopseudomonas xinjiangensis

Class: Pyrimidine metabolism. Proteins placed by automatic annotation (unreviewed entries).

Member: thymidylate synthase (EC 2.1.1.45). Genes: thyA (SAMN05216421_0124, A0A1H1LDY1)
  dUMP + (6R)-5,10-methylene-5,6,7,8-tetrahydrofolate = 7,8-dihydrofolate + dTMP [RHEA:12104]
